A KEGG organism pathway
Organism: Sulfurimonas paralvinellae (Prokaryotes > Bacteria > Campylobacterota > Sulfurimonas)
Genes are placed on KEGG's reference pathway by orthology. The organism may not use every step.

## Reaction sequence 1 (genes listed for only part of it)
1. D-Glucose 1-phosphate => dTDP-glucose. dTTP + D-Glucose 1-phosphate <=> Diphosphate + dTDP-glucose (R02328, EC 2.7.7.24). Catalysed by glucose-1-phosphate thymidylyltransferase: rfbA (FM071_07385).
2. dTDP-glucose => dTDP-4-oxo-6-deoxy-D-glucose. dTDP-glucose <=> dTDP-4-oxo-6-deoxy-D-glucose + H2O (R06513, EC 4.2.1.46). Catalysed by dTDP-glucose 4,6-dehydratase: rfbB (FM071_07380).
3. dTDP-4-oxo-6-deoxy-D-glucose => dTDP-4-dehydro-beta-L-rhamnose. Reaction R06514. No gene is listed for this step.
4. dTDP-4-dehydro-beta-L-rhamnose => dTDP-L-rhamnose. Reaction R02777. No gene is listed for this step.

Name of this pathway: Polyketide sugar unit biosynthesis - Sulfurimonas paralvinellae
KEGG pathway spal00523
Class: Metabolism > Metabolism of terpenoids and polyketides
